1,4-dihydroxy-2-naphthoate biosynthesis in Chryseobacterium antibioticum

Class: Quinol/quinone metabolism. Proteins placed by automatic annotation (unreviewed entries).

Sub-pathway: 1,4-dihydroxy-2-naphthoate from chorismate
Step 2 of 7: 2-succinyl-5-enolpyruvyl-6-hydroxy-3-cyclohexene-1-carboxylic-acid synthase (EC 2.2.1.9). Genes: menD (HHL23_03015, A0A7Y0AJY2)
  isochorismate + 2-oxoglutarate + H(+) = 5-enolpyruvoyl-6-hydroxy-2-succinyl-cyclohex-3-ene-1-carboxylate + CO2 [RHEA:25593]
Step 6 of 7: 1,4-dihydroxy-2-naphthoyl-CoA synthase (EC 4.1.3.36). Genes: menB (HHL23_01515, A0A7Y0AJF9)
  2-succinylbenzoyl-CoA + H(+) = 1,4-dihydroxy-2-naphthoyl-CoA + H2O [RHEA:26562]
